Chondroitin sulfate biosynthesis in Myiagra hebetior

Class: Glycan metabolism. Proteins placed by automatic annotation (unreviewed entries).

Member: protein xylosyltransferase (EC 2.4.2.26). Genes: Xylt2 (MYIHEB_R01824, A0A7K9IEI7), Xylt1 (MYIHEB_R00455, A0A7K9JEI6)
  L-seryl-[protein] + UDP-alpha-D-xylose = 3-O-(beta-D-xylosyl)-L-seryl-[protein] + UDP + H(+) [RHEA:50192]
